Human papillomavirus infection - Physeter macrocephalus (sperm whale)
KEGG pathway pcad05165
Organism: Physeter macrocephalus (sperm whale) (Eukaryotes > Animals > Mammals > Artiodactyla)
Derived from the reference map by orthology, which does not show that the pathway is active here.
Class: Human Diseases > Infectious disease: viral

Human papillomavirus (HPV) is a non-enveloped, double-stranded DNA virus. HPV infect mucoal and cutaneous epithelium resulting in several types of pathologies, most notably, cervical cancer. All types of HPV share a common genomic structure and encode eight proteins: E1, E2, E4, E5, E6, and E7 (early) and L1 and L2 (late). It has been demonstrated that E1 and E2 are involved in viral transcription and replication. The functions of the E4 protein is not yet fully understood. E5, E6, and E7 act as oncoproteins. E5 inhibits the V-ATPase, prolonging EGFR signaling and thereby promoting cell proliferation. The expression of E6 and E7 not only inhibits the tumor suppressors p53 and Rb, but also alters additional signalling pathways. Among these pathways, PI3K/Akt signalling cascade plays a very important role in HPV-induced carcinogenesis. The L1 and L2 proteins form icosahedral capsids for progeny virion generation.

Interactions and regulation (reference wiring, genes placed by orthology):
- Key: -> activation, -| inhibition, => induced expression, =| repressed expression, --- binding, -+- dissociation, ..> indirect effect, -/- lost interaction, ... state change.
- WNT1 group (WNT1, WNT2, WNT2B, WNT3A, WNT3, WNT4, WNT5A, WNT6, WNT7B, WNT7A, WNT8B, WNT8A, WNT9B, WNT9A, WNT10B, WNT10A, WNT11, WNT16) -> FZD7 group (FZD7, FZD1, FZD2, FZD3, FZD4, FZD5, FZD8, FZD6, FZD9, FZD10)
- FZD7 group -> DVL3/DVL2/DVL1
- DVL3/DVL2/DVL1 -| GSK3B
- the complex of GSK3B + AXIN1/102990422 [AXIN2] + APC/APC2 -| CTNNB1
- the complex of PARD6B/PARD6G/PARD6A + PRKCI/PRKCZ + CDC42 + PARD3 --- the complex of MAGI1 + PTEN
- UBE3A -| the complex of CRB3 + PATJ + PALS1; the complex of MAGI1 + PTEN; the complex of SCRIB + DLG1/DLG2/DLG3 + LLGL1/LLGL2
- 102990625 [TLR3] -> TICAM1
- TICAM1 -> TRAF3
- TRAF3 -> the complex of IKBKE + TBK1
- the complex of IKBKE + TBK1 -> IRF3
- IRF3 => IFNB1
- UBE3A -> CTNNB1
- CTNNB1 --- TERT
- TERT --- TCF7/TCF7L1/TCF7L2
- EP300/CREBBP/114485354 [EP300] -> TP53
- TADA3 -> TP53
- VWF group (VWF, THBS1, COMP, THBS4, THBS2, THBS3, FN1, COL1A2, COL1A1, COL2A1, COL4A5, COL4A2, COL4A1, COL4A6, COL4A4, COL4A3, COL6A1, COL6A5, COL6A6, COL6A3, COL6A2, COL9A1, COL9A3, COL9A2, LAMA2, LAMA1, LAMA5, LAMA3, LAMA4, LAMB1, LAMB2, LAMB3, LAMC1, LAMC2, LAMC3, RELN, SPP1, VTN, TNXB, TNN, TNR, TNC, IBSP, 102979304 [COL6A], 102989664 [LAMC3]) -> the complex of ITGA1 group (ITGA1, ITGA2, ITGA2B, ITGA3, ITGA4, ITGA5, ITGA6, ITGA7, ITGA8, ITGA9, ITGA10, ITGA11, ITGAV) + ITGB1 group (ITGB1, ITGB3, ITGB4, ITGB5, ITGB6, ITGB7, ITGB8) + PTK2
- TNF -> TNFRSF1A
- FASLG -> FAS
- FAS -> 102973514 [FADD]/112067437 [FADD]
- 102973514 [FADD]/112067437 [FADD] -> CASP8
- CASP8 -> CASP3
- TRADD -> 102973514 [FADD]/112067437 [FADD]
- PTK2 -> PXN
- PTEN -| Phosphatidylinositol-3,4,5-trisphosphate
- Phosphatidylinositol-3,4,5-trisphosphate -> AKT3/AKT1/102990087 [AKT]
- AKT3/AKT1/102990087 [AKT] -| the complex of TSC1 + TSC2; FOXO1
- AKT3/AKT1/102990087 [AKT] -| BAD; GSK3B (phosphorylation)
- AKT3/AKT1/102990087 [AKT] -> IKBKG group (IKBKG, CHUK, IKBKB, 114485485 [IKBKG]); MDM2 (phosphorylation)
- AKT3/AKT1/102990087 [AKT] -> VEGFA (indirect effect)
- the complex of TSC1 + TSC2 -| RHEB
- RHEB -> MTOR
- MTOR -> RPS6KB2/RPS6KB1 (phosphorylation)
- MTOR -| EIF4EBP1 (phosphorylation)
- IKBKG group -> NFKB1/RELA (indirect effect)
- GSK3B -| CCND1 (phosphorylation)
- FOXO1 => CDKN1B; CDKN1A
- CDKN1A -| the complex of CDK2 + CCNE1/CCNE2
- the complex of CDK2 + CCNE1/CCNE2 -> RB1/RBL1/RBL2
- RB1/RBL1/RBL2 -+- E2F1
- E2F1 => CCNA1/CCNA2; CCNE1/CCNE2
- CDKN1B -| the complex of CDK4/CDK6 + CCND1/CCND2/CCND3; the complex of CDK2 + CCNE1/CCNE2
- the complex of CDK4/CDK6 + CCND1/CCND2/CCND3 -> RB1/RBL1/RBL2
- MDM2 -| TP53
- UBE3A -| the complex of TSC1 + TSC2 (phosphorylation)
- PPP2CB group (PPP2CB, PPP2CA, PPP2R1A, PPP2R1B, PPP2R2D, PPP2R2B, PPP2R2C, PPP2R2A, PPP2R3C, PPP2R3A, PPP2R3B, PPP2R5A, PPP2R5C, PPP2R5E, PPP2R5B, PPP2R5D, 102983610 [PPP2R5]) -| AKT3/AKT1/102990087 [AKT]
- UBE3A -| TP53
- TP53 => CDKN1B; CDKN1A
- PSMC1 -> RB1/RBL1/RBL2
- PDGFRB -> PIK3CB group (PIK3CB, PIK3CD, PIK3CA, PIK3R3, PIK3R1, PIK3R2); 114483947 [GRB2]
- PIK3CB group -> Phosphatidylinositol-3,4,5-trisphosphate
- 114483947 [GRB2] -> SOS2/SOS1/102981677 [SOS]
- SOS2/SOS1/102981677 [SOS] -> HRAS group (HRAS, KRAS, NRAS, 102992439 [NRAS])
- HRAS group -> RAF1
- RAF1 -> MAP2K1/MAP2K2 (phosphorylation)
- MAP2K1/MAP2K2 -> MAPK1/MAPK3 (phosphorylation)
- EGF -> EGFR
- EGFR -> 114483947 [GRB2]
- EGFR => PTGS2
- EGFR -> PIK3CB group (indirect effect)
- PTGS2 -> Prostaglandin E2
- ATP6V1A group (ATP6V1A, ATP6V1B2, ATP6V1B1, ATP6V1C2, ATP6V1C1, ATP6V1D, ATP6V1E1, ATP6V1E2, ATP6V1F, ATP6V1G2, ATP6V1G3, ATP6V1H, ATP6V0A4, ATP6V0A1, TCIRG1, ATP6V0A2, ATP6V0D2, ATP6V0D1, ATP6V0E1, ATP6V0E2, ATP6V0C, ATP6V0B, ATP6AP1, 102973745 [ATPeV1G], 102997022 [ATPeV1G], 102996599 [ATPeV0E], 112062206 [ATPeV0E], 112062393 [ATPeV0E], 102985837 [ATPeV0B]) -| EGFR
- UBE3A -| NFX1
- NFX1 =| TERT
- the complex of HDAC1/HDAC2 + CHD4 -| IRF1
- IRF1 => IFNB1
- Prostaglandin E2 -> PTGER4
- PTGER4 -> GNAS/102987258 [GNAS]/102988341 [GNAS]
- GNAS/102987258 [GNAS]/102988341 [GNAS] -> 3',5'-Cyclic AMP (indirect effect)
- 3',5'-Cyclic AMP -> PRKACB/PRKACA
- PRKACB/PRKACA -> CREB1 group (CREB1, CREB3L2, CREB3L4, CREB3L1, CREB3L3, CREB3, CREB5)
- CREB1 group => PTGER4
- IFNB1/102980314 [IFNA]/112065747 [IFNA] -> the complex of IFNAR1 + IFNAR2
- the complex of IFNAR1 + IFNAR2 -> STAT2
- the complex of IFNAR1 + IFNAR2 --- JAK1; TYK2
- STAT2 --- STAT1
- STAT1 --- STAT2
- IRF9 --- the complex of STAT1 + STAT2
- the complex of STAT1 + STAT2 => EIF2AK2; OASL; 102982101 [MX]; ISG15
- JAG1 -> NOTCH1 group (NOTCH1, NOTCH2, NOTCH3, NOTCH4)
- RFNG/MFNG/LFNG -| NOTCH1 group
- the complex of NFX1 + PSEN1 => NOTCH1 group (indirect effect)
- the complex of NOTCH1 group + RBPJL/102980498 [RBPSUH]/102996082 [RBPSUH] + MAML1/MAML2/MAML3 => HES1 group (HES1, HES6, HES7, HES2, HES3, HES4, HES5); HEY2/HEYL/HEY1

Genes:
- PATJ (102973282): inaD-like protein isoform X1 [K06092]
- 102973514: FAS-associated death domain protein [K02373]
- WNT9B (102973614): protein Wnt-9b [K01064]
- ATP6V1C2 (102973627): V-type proton ATPase subunit C 2 isoform X2 [K02148]
- CCNA1 (102973638): cyclin-A1 [K06627]
- APC (102973647): adenomatous polyposis coli protein isoform X1 [K02085]
- 102973745: V-type H+-transporting ATPase subunit G [K02152]
- TCF7L1 (102974053): transcription factor 7-like 1 [K04490]
- DVL3 (102974146): segment polarity protein dishevelled homolog DVL-3 [K02353]
- LAMA5 (102974155): laminin subunit alpha-5 [K06240]
- JAG1 (102974158): protein jagged-1 isoform X1 [K06052]
- TUBG1 (102974162): tubulin gamma-1 chain isoform X1 [K10389]
- RELA (102974198): transcription factor p65 isoform X1 [K04735]
- PPP2R3C (102974323): serine/threonine-protein phosphatase 2A regulatory subunit B'' subunit gamma isoform X1 [K11583]
- COL9A1 (102974331): collagen alpha-1(IX) chain [K08131]
- NHERF1 (102974343): Na(+)/H(+) exchange regulatory cofactor NHE-RF1 isoform X2 [K13365]
- COL1A2 (102974557): collagen alpha-2(I) chain [K06236]
- PARD6B (102974585): partitioning defective 6 homolog beta isoform X1 [K06093]
- NOTCH3 (102974641): neurogenic locus notch homolog protein 3 isoform X2 [K20995]
- BAD (102974655): bcl2-associated agonist of cell death [K02158]
- NOTCH4 (102974807): neurogenic locus notch homolog protein 4 isoform X1 [K20996]
- TRAF3 (102974816): TNF receptor-associated factor 3 [K03174]
- PPP2CB (102974912): serine/threonine-protein phosphatase 2A catalytic subunit beta isoform [K04382; EC 3.1.3.16]
- WNT8B (102975016): protein Wnt-8b [K00714]
- PXN (102975066): paxillin isoform X2 [K05760]
- TADA3 (102975227): transcriptional adapter 3 isoform X3 [K11315]
- ATP6V0A4 (102975289): V-type proton ATPase 116 kDa subunit a 4 [K02154]
- SPP1 (102975311): osteopontin [K06250]
- COL4A5 (102975365): collagen alpha-5(IV) chain isoform X1 [K06237]
- CREB3L2 (102975387): cyclic AMP-responsive element-binding protein 3-like protein 2 isoform X1 [K09048]
- EGFR (102975467): epidermal growth factor receptor isoform X1 [K04361; EC 2.7.10.1]
- PIK3R3 (102975555): phosphatidylinositol 3-kinase regulatory subunit gamma [K02649]
- UBE3A (102975568): ubiquitin-protein ligase E3A isoform X3 [K10587; EC 2.3.2.26]
- COMP (102975576): cartilage oligomeric matrix protein [K04659]
- PSMC1 (102975603): 26S proteasome regulatory subunit 4 [K03062]
- CSNK1A1 (102975658): casein kinase I isoform X1 [K08957; EC 2.7.11.1]
- WNT4 (102975662): protein Wnt-4 isoform X2 [K00408]
- HES1 (102975703): transcription factor HES-1 [K06054]
- ATM (102975752): serine-protein kinase ATM isoform X1 [K04728; EC 2.7.11.1]
- TICAM1 (102975837): TIR domain-containing adapter molecule 1 [K05842]
- COL9A3 (102975888): collagen alpha-3(IX) chain [K08131]
- CDC42 (102975958): cell division control protein 42 homolog isoform X1 [K04393]
- ATP6V0A1 (102976000): V-type proton ATPase 116 kDa subunit a 1 isoform X1 [K02154]
- PPP2R2D (102976080): serine/threonine-protein phosphatase 2A 55 kDa regulatory subunit B delta isoform isoform X1 [K04354]
- TBP (102976096): LOW QUALITY PROTEIN: TATA-box-binding protein [K03120]
- ATP6V1D (102976248): V-type proton ATPase subunit D [K02149]
- RBL2 (102976320): retinoblastoma-like protein 2 [K16332]
- COL6A1 (102976519): collagen alpha-1(VI) chain [K06238]
- ITGA1 (102976588): integrin alpha-1 isoform X1 [K06480]
- IKBKB (102976706): inhibitor of nuclear factor kappa-B kinase subunit beta [K07209; EC 2.7.11.10]
- SCRIB (102976731): protein scribble homolog isoform X6 [K16175]
- PALS1 (102976738): protein PALS1 isoform X1 [K06091]
- ITGB7 (102976793): integrin beta-7 [K06590]
- RPS6KB2 (102976885): ribosomal protein S6 kinase beta-2 isoform X1 [K04688; EC 2.7.11.1]
- AKT3 (102976971): RAC-gamma serine/threonine-protein kinase isoform X3 [K04456; EC 2.7.11.1]
- PIK3CB (102977108): phosphatidylinositol 4,5-bisphosphate 3-kinase catalytic subunit beta isoform [K00922; EC 2.7.1.153]
- KRAS (102977125): GTPase KRas isoform X1 [K07827]
- THBS4 (102977227): thrombospondin-4 [K04659]
- EGF (102977431): pro-epidermal growth factor isoform X1 [K04357]
- STAT1 (102977655): signal transducer and activator of transcription 1-alpha/beta isoform X1 [K11220]
- CHUK (102977668): inhibitor of nuclear factor kappa-B kinase subunit alpha isoform X2 [K04467; EC 2.7.11.10]
- CASP3 (102977692): caspase-3 [K02187; EC 3.4.22.56]
- RFNG (102977711): beta-1,3-N-acetylglucosaminyltransferase radical fringe [K05948; EC 2.4.1.222]
- EIF2AK2 (102977777): interferon-induced, double-stranded RNA-activated protein kinase [K16195; EC 2.7.11.1]
- ITGA2 (102977795): integrin alpha-2 [K06481]
- ATP6V1B2 (102977860): V-type proton ATPase subunit B, brain isoform [K02147]
- ITGA4 (102977938): integrin alpha-4 [K06483]
- ATP6AP1 (102978040): V-type proton ATPase subunit S1 [K03662]
- FN1 (102978142): fibronectin isoform X1 [K05717]
- COL4A2 (102978518): collagen alpha-2(IV) chain isoform X1 [K06237]
- ATP6V0C (102978613): V-type proton ATPase 16 kDa proteolipid subunit c [K02155]
- ITGA9 (102978662): integrin alpha-9 isoform X1 [K06585]
- GSK3B (102978702): glycogen synthase kinase-3 beta isoform X1 [K03083; EC 2.7.11.26]
- COL4A1 (102978798): collagen alpha-1(IV) chain [K06237]
- COL6A5 (102978896): collagen alpha-5(VI) chain [K06238]
- SOS2 (102978925): LOW QUALITY PROTEIN: son of sevenless homolog 2 [K03099]
- PIK3CD (102978952): phosphatidylinositol 4,5-bisphosphate 3-kinase catalytic subunit delta isoform [K00922; EC 2.7.1.153]
- ATR (102979131): serine/threonine-protein kinase ATR isoform X1 [K06640; EC 2.7.11.1]
- 102979304: collagen type VI alpha [K06238]
- TCIRG1 (102979493): V-type proton ATPase 116 kDa subunit a 3 [K02154]
- HEY2 (102979695): hairy/enhancer-of-split related with YRPW motif protein 2 isoform X1 [K09091]
- THBS2 (102979827): thrombospondin-2 isoform X1 [K04659]
- OASL (102979857): 2'-5'-oligoadenylate synthase-like protein isoform X1 [K14608]
- FASLG (102979864): tumor necrosis factor ligand superfamily member 6 [K04389]
- VWF (102980033): von Willebrand factor [K03900]
- ITGA7 (102980052): integrin alpha-7 isoform X6 [K06583]
- CCNE1 (102980091): G1/S-specific cyclin-E1 [K06626]
- MDM2 (102980125): E3 ubiquitin-protein ligase Mdm2 isoform X1 [K06643; EC 2.3.2.27]
- DLG3 (102980305): disks large homolog 3 isoform X3 [K21098]
- 102980314: interferon alpha [K05414]
- HEYL (102980417): hairy/enhancer-of-split related with YRPW motif-like protein isoform X1 [K09091]
- 102980498: recombining binding protein suppressor of hairless isoform X1 [K06053]
- TNFRSF1A (102980613): tumor necrosis factor receptor superfamily member 1A isoform X1 [K03158]
- FOXO1 (102980680): forkhead box protein O1 [K07201]
- ITGAV (102980851): integrin alpha-V [K06487]
- DVL2 (102980874): segment polarity protein dishevelled homolog DVL-2 isoform X4 [K02353]
- ATP6V0D2 (102980876): V-type proton ATPase subunit d 2 [K02146]
- IKBKG (102980964): NF-kappa-B essential modulator [K07210]
- PRKACB (102981091): cAMP-dependent protein kinase catalytic subunit beta isoform X1 [K04345; EC 2.7.11.11]
- NFKB1 (102981135): nuclear factor NF-kappa-B p105 subunit isoform X1 [K02580]
- UBR4 (102981170): E3 ubiquitin-protein ligase UBR4 isoform X1 [K10691; EC 2.3.2.27]
- PARD6G (102981214): partitioning defective 6 homolog gamma [K06093]
- LLGL1 (102981425): lethal(2) giant larvae protein homolog 1 isoform X6 [K06094]
- ATP6V1H (102981449): V-type proton ATPase subunit H isoform X1 [K02144]
- AKT1 (102981524): RAC-alpha serine/threonine-protein kinase isoform X1 [K04456; EC 2.7.11.1]
- STAT2 (102981574): signal transducer and activator of transcription 2 [K11221]
- LAMA2 (102981656): laminin subunit alpha-2 [K05637]
- 102981677: son of sevenless [K03099]
- CCND2 (102981679): G1/S-specific cyclin-D2 [K10151]
- VEGFA (102981739): vascular endothelial growth factor A isoform X7 [K05448]
- CDKN1B (102981902): cyclin-dependent kinase inhibitor 1B [K06624]
- PPP2R2B (102982040): serine/threonine-protein phosphatase 2A 55 kDa regulatory subunit B beta isoform isoform X1 [K04354]
- PRKCI (102982085): protein kinase C iota type isoform X3 [K06069; EC 2.7.11.13]
- 102982101: interferon-induced GTP-binding protein Mx [K14754]
- LAMA3 (102982121): laminin subunit alpha-3 isoform X1 [K06240]
- NOTCH1 (102982122): neurogenic locus notch homolog protein 1 [K02599]
- PTK2 (102982229): focal adhesion kinase 1 isoform X1 [K05725; EC 2.7.10.2]
- WNT8A (102982375): protein Wnt-8a [K00714]
- ITGA3 (102982420): integrin alpha-3 isoform X2 [K06482]
- LAMC2 (102982443): laminin subunit gamma-2 [K06246]
- DLG2 (102982626): disks large homolog 2 isoform X2 [K12075]
- NRAS (102982641): LOW QUALITY PROTEIN: GTPase NRas [K07828]
- ITGB8 (102982672): integrin beta-8 [K06591]
- LAMC1 (102982705): laminin subunit gamma-1 [K05635]
- PTGS2 (102982708): prostaglandin G/H synthase 2 [K11987; EC 1.14.99.1]
- TERT (102982856): telomerase reverse transcriptase isoform X1 [K11126; EC 2.7.7.49]
- IRF1 (102982890): interferon regulatory factor 1 isoform X1 [K09444]
- LAMA4 (102983001): laminin subunit alpha-4 isoform X1 [K06241]
- ITGA5 (102983046): integrin alpha-5 [K06484]
- TNF (102983069): tumor necrosis factor [K03156]
- ITGA10 (102983262): LOW QUALITY PROTEIN: integrin alpha-10 [K06586]
- PPP2R5A (102983421): serine/threonine-protein phosphatase 2A 56 kDa regulatory subunit alpha isoform [K11584]
- EP300 (102983478): histone acetyltransferase p300 isoform X1 [K04498; EC 2.3.1.48]
- BCAP31 (102983511): B-cell receptor-associated protein 31 [K14009]
- WNT1 (102983530): proto-oncogene Wnt-1 [K03209]
- PKM (102983574): pyruvate kinase PKM isoform X3 [K00873; EC 2.7.1.40]
- 102983610: LOW QUALITY PROTEIN: serine\/threonine-protein phosphatase 2A 56 kDa regulatory subunit gamma isoform-like [K11584]
- LLGL2 (102983675): LLGL scribble cell polarity complex component 2 isoform X6 [K06094]
- WNT10B (102983815): protein Wnt-10b [K01357]
- WNT2 (102984033): protein Wnt-2 [K00182]
- COL2A1 (102984074): collagen alpha-1(II) chain isoform X1 [K19719]
- COL1A1 (102984195): collagen alpha-1(I) chain [K06236]
- MAPK1 (102984305): mitogen-activated protein kinase 1 [K04371; EC 2.7.11.24]
- ATP6V1G2 (102984396): V-type proton ATPase subunit G 2 isoform X1 [K02152]
- COL6A6 (102984497): collagen alpha-6(VI) chain [K06238]
- PPP2R5C (102984521): serine/threonine-protein phosphatase 2A 56 kDa regulatory subunit gamma isoform isoform X1 [K11584]
- PTEN (102984551): phosphatidylinositol 3,4,5-trisphosphate 3-phosphatase and dual-specificity protein phosphatase PTEN isoform X2 [K01110; EC 3.1.3.16, 3.1.3.48, 3.1.3.67]
- WNT5A (102984556): protein Wnt-5a isoform X1 [K00444]
- ITGB1 (102984702): integrin beta-1 isoform X2 [K05719]
- COL4A6 (102984824): collagen alpha-6(IV) chain [K06237]
- TNXB (102984868): tenascin-X isoform X1 [K06252]
- PPP2R3A (102985008): serine/threonine-protein phosphatase 2A regulatory subunit B'' subunit alpha isoform X1 [K11583]
- FAS (102985097): tumor necrosis factor receptor superfamily member 6 isoform X1 [K04390]
- TYK2 (102985137): non-receptor tyrosine-protein kinase TYK2 isoform X1 [K11219; EC 2.7.10.2]
- CDK4 (102985179): cyclin-dependent kinase 4 isoform X1 [K02089; EC 2.7.11.22]
- HES3 (102985217): transcription factor HES-3 [K09088]
- RELN (102985243): reelin isoform X1 [K06249; EC 3.4.21.-]
- ITGB4 (102985278): integrin beta-4 isoform X3 [K06525]
- FZD9 (102985281): frizzled-9 [K02842]
- TSC2 (102985473): tuberin isoform X9 [K07207]
- CREB5 (102985635): cyclic AMP-responsive element-binding protein 5 isoform X3 [K09047]
- TP53 (102985658): cellular tumor antigen p53 [K04451]
- PTGER4 (102985728): prostaglandin E2 receptor EP4 subtype isoform X1 [K04261]
- PPP2R2C (102985759): protein phosphatase 2, regulatory subunit B, gamma isoform X1 [K04354]
- 102985837: V-type H+-transporting ATPase 21kDa proteolipid subunit [K03661]
- 102985933: MHC class I antigen [K06751]
- WNT7B (102985991): protein Wnt-7b [K00572]
- TRADD (102986061): tumor necrosis factor receptor type 1-associated DEATH domain protein isoform X1 [K03171]
- CREB3L4 (102986078): cyclic AMP-responsive element-binding protein 3-like protein 4 isoform X3 [K09048]
- PIK3CA (102986098): phosphatidylinositol 4,5-bisphosphate 3-kinase catalytic subunit alpha isoform [K00922; EC 2.7.1.153]
- PPP2R3B (102986162): serine/threonine-protein phosphatase 2A regulatory subunit B'' subunit beta isoform X1 [K11583]
- TBPL1 (102986226): TATA box-binding protein-like 1 [K03120]
- AXIN1 (102986270): axin-1 isoform X1 [K02157]
- IRF3 (102986279): interferon regulatory factor 3 isoform X1 [K05411]
- VTN (102986411): vitronectin [K06251]
- CCNA2 (102986587): cyclin-A2 [K06627]
- COL6A3 (102986665): collagen alpha-3(VI) chain isoform X1 [K06238]
- TNN (102986674): tenascin-N isoform X1 [K06252]
- THBS3 (102986739): thrombospondin-3 isoform X1 [K04659]
- FZD5 (102986749): frizzled-5 [K02375]
- MAML1 (102986756): mastermind-like protein 1 [K06061]
- TBPL2 (102986759): TATA box-binding protein-like 2 [K03120]
- WNT3A (102986761): protein Wnt-3a [K00312]
- DLG1 (102986766): disks large homolog 1 isoform X4 [K12076]
- ATP6V0A2 (102986918): V-type proton ATPase 116 kDa subunit a 2 isoform X3 [K02154]
- ISG15 (102986939): ubiquitin-like protein ISG15 [K12159]
- PPP2R5E (102987078): serine/threonine-protein phosphatase 2A 56 kDa regulatory subunit epsilon isoform isoform X1 [K11584]
- COL6A2 (102987169): collagen alpha-2(VI) chain isoform X1 [K06238]
- WNT11 (102987189): protein Wnt-11 isoform X1 [K01384]
- CREB3L1 (102987194): cyclic AMP-responsive element-binding protein 3-like protein 1 [K09048]
- CTNNB1 (102987227): catenin beta-1 [K02105]
- 102987258: guanine nucleotide-binding protein G(s) subunit alpha [K04632]
- CCND3 (102987349): G1/S-specific cyclin-D3 isoform X1 [K10152]
- ATP6V1E1 (102987448): V-type proton ATPase subunit E 1 [K02150]
- MAML2 (102987479): mastermind-like protein 2 [K06061]
- TNR (102987616): tenascin-R [K06252]
- TCF7L2 (102987858): transcription factor 7-like 2 isoform X1 [K04491]
- RAF1 (102987866): RAF proto-oncogene serine/threonine-protein kinase isoform X2 [K04366; EC 2.7.11.1]
- LAMB2 (102987884): laminin subunit beta-2 isoform X1 [K06243]
- CASP8 (102988082): caspase-8 isoform X1 [K04398; EC 3.4.22.61]
- JAK1 (102988182): tyrosine-protein kinase JAK1 [K11217; EC 2.7.10.2]
- ATP6V1G3 (102988333): V-type proton ATPase subunit G 3 [K02152]
- 102988341: guanine nucleotide-binding protein G(s) subunit alpha [K04632]
- MAML3 (102988559): mastermind-like protein 3 isoform X1 [K06061]
- PRKCZ (102988631): protein kinase C zeta type isoform X2 [K18952; EC 2.7.11.13]
- COL4A4 (102988692): collagen alpha-4(IV) chain [K06237]
- ITGB3 (102988740): integrin beta-3 isoform X2 [K06493]
- CCNE2 (102988829): G1/S-specific cyclin-E2 isoform X1 [K06626]
- WNT2B (102988919): protein Wnt-2b [K00182]
- MAPK3 (102989074): mitogen-activated protein kinase 3 [K04371; EC 2.7.11.24]
- CREB1 (102989082): cyclic AMP-responsive element-binding protein 1 isoform X1 [K05870]
- HES6 (102989478): transcription cofactor HES-6 isoform X1 [K09087]
- IFNAR2 (102989482): interferon alpha/beta receptor 2 isoform X1 [K05131]
- RBPJL (102989584): recombining binding protein suppressor of hairless-like protein isoform X1 [K06053]
- 102989664: laminin, gamma 3 [K06247]
- COL9A2 (102989754): LOW QUALITY PROTEIN: collagen alpha-2(IX) chain [K08131]
- ATP6V1E2 (102989820): V-type proton ATPase subunit E 2 [K02150]
- MFNG (102989837): beta-1,3-N-acetylglucosaminyltransferase manic fringe isoform X1 [K05948; EC 2.4.1.222]
- FZD7 (102989968): frizzled-7 [K02432]
- DVL1 (102989999): segment polarity protein dishevelled homolog DVL-1 isoform X3 [K02353]
- APC2 (102990003): adenomatous polyposis coli protein 2 [K02085]
- 102990087: RAC-beta serine/threonine-protein kinase [K04456; EC 2.7.11.1]
- IFNB1 (102990155): interferon beta [K05415]
- RPS6KB1 (102990399): ribosomal protein S6 kinase beta-1 isoform X1 [K04688; EC 2.7.11.1]
- 102990422: axin-2 [K04385]
- PARD3 (102990471): partitioning defective 3 homolog isoform X1 [K04237]
- ITGA8 (102990518): integrin alpha-8 isoform X1 [K06584]
- FZD6 (102990598): frizzled-6 isoform X5 [K02376]
- 102990625: toll-like receptor 3 [K05401]
- LFNG (102990636): beta-1,3-N-acetylglucosaminyltransferase lunatic fringe [K05948; EC 2.4.1.222]
- NOTCH2 (102990689): neurogenic locus notch homolog protein 2 [K20994]
- WNT9A (102990829): protein Wnt-9a [K01064]
- IFNAR1 (102991034): interferon alpha/beta receptor 1 [K05130]
- FZD3 (102991087): frizzled-3 isoform X2 [K02329]
- BAK1 (102991092): bcl-2 homologous antagonist/killer [K14021]
- PIK3R1 (102991192): phosphatidylinositol 3-kinase regulatory subunit alpha isoform X2 [K02649]
- HDAC1 (102991367): histone deacetylase 1 isoform X1 [K06067; EC 3.5.1.98]
- ATP6V0B (102991400): V-type proton ATPase 21 kDa proteolipid subunit c'' isoform X1 [K03661]
- TSC1 (102991442): hamartin isoform X1 [K07206]
- ATP6V0D1 (102991473): V-type proton ATPase subunit d 1 isoform X1 [K02146]
- MTOR (102991493): serine/threonine-protein kinase mTOR isoform X2 [K07203; EC 2.7.11.1]
- CREBBP (102991594): CREB-binding protein [K04498; EC 2.3.1.48]
- SOS1 (102991639): son of sevenless homolog 1 isoform X1 [K03099]
- HES7 (102991747): transcription factor HES-7 isoform X1 [K09087]
- PIK3R2 (102991779): phosphatidylinositol 3-kinase regulatory subunit beta [K02649]
- RBL1 (102991911): retinoblastoma-like protein 1 isoform X4 [K04681]
- MAGI1 (102992030): membrane-associated guanylate kinase, WW and PDZ domain-containing protein 1 isoform X3 [K05631]
- PPP2R1A (102992184): serine/threonine-protein phosphatase 2A 65 kDa regulatory subunit A alpha isoform isoform X2 [K03456]
- MAP2K1 (102992191): dual specificity mitogen-activated protein kinase kinase 1 [K04368; EC 2.7.12.2]
- ITGB6 (102992382): integrin beta-6 isoform X1 [K06589]
- 102992439: LOW QUALITY PROTEIN: GTPase NRas-like [K07828]
- 102992455: LOW QUALITY PROTEIN: TATA-box-binding protein-like [K03120]
- IRF9 (102992486): interferon regulatory factor 9 isoform X1 [K04693]
- CDK6 (102992532): cyclin-dependent kinase 6 isoform X1 [K02091; EC 2.7.11.22]
- COL4A3 (102992563): collagen alpha-3(IV) chain [K06237]
- ATP6V1C1 (102992584): V-type proton ATPase subunit C 1 [K02148]
- PPP2R1B (102992659): serine/threonine-protein phosphatase 2A 65 kDa regulatory subunit A beta isoform isoform X1 [K03456]
- LAMA1 (102992685): laminin subunit alpha-1 [K05637]
- TCF7 (102992878): transcription factor 7 isoform X7 [K02620]
- WNT10A (102992887): protein Wnt-10a [K01357]
- LAMB3 (102993220): laminin subunit beta-3 isoform X1 [K06244]
- GNAS (102993267): guanine nucleotide-binding protein G(s) subunit alpha isoform X2 [K04632]
- ITGA6 (102993444): integrin alpha-6 isoform X2 [K06485]
- E2F1 (102993481): transcription factor E2F1 [K17454]
- PPP2R2A (102993492): serine/threonine-protein phosphatase 2A 55 kDa regulatory subunit B alpha isoform isoform X3 [K04354]
- WNT3 (102993662): proto-oncogene Wnt-3 isoform X2 [K00312]
- WNT6 (102993713): protein Wnt-6 [K00445]
- PPP2CA (102993796): serine/threonine-protein phosphatase 2A catalytic subunit alpha isoform [K04382; EC 3.1.3.16]
- HDAC2 (102993806): histone deacetylase 2 isoform X3 [K06067; EC 3.5.1.98]
- ITGA2B (102994051): integrin alpha-IIb isoform X5 [K06476]
- MAP2K2 (102994150): dual specificity mitogen-activated protein kinase kinase 2 [K04369; EC 2.7.12.2]
- IKBKE (102994478): inhibitor of nuclear factor kappa-B kinase subunit epsilon isoform X1 [K07211; EC 2.7.11.10]
- PARD6A (102994511): partitioning defective 6 homolog alpha [K06093]
- RHEB (102994517): GTP-binding protein Rheb [K07208]
- WNT16 (102994549): protein Wnt-16 [K01558]
- ITGA11 (102994576): integrin alpha-11 isoform X1 [K06587]
- CREB3L3 (102994621): cyclic AMP-responsive element-binding protein 3-like protein 3 isoform X2 [K09048]
- IBSP (102994673): bone sialoprotein 2 [K06253]
- HRAS (102994715): GTPase HRas isoform X2 [K02833]
- CRB3 (102994717): protein crumbs homolog 3 [K06090]
- ATP6V1F (102994748): V-type proton ATPase subunit F [K02151]
- TBK1 (102994775): serine/threonine-protein kinase TBK1 isoform X1 [K05410; EC 2.7.11.10]
- TNC (102994805): tenascin isoform X1 [K06252]
- PPP2R5B (102994835): serine/threonine-protein phosphatase 2A 56 kDa regulatory subunit beta isoform isoform X1 [K11584]
- CDK2 (102995000): cyclin-dependent kinase 2 isoform X1 [K02206; EC 2.7.11.22]
- EIF4EBP1 (102995068): eukaryotic translation initiation factor 4E-binding protein 1 [K07205]
- RB1 (102995201): retinoblastoma-associated protein [K06618]
- ITGB5 (102995205): integrin beta-5 [K06588]
- ATP6V0E1 (102995354): V-type proton ATPase subunit e 1 [K02153]
- PRKACA (102995361): cAMP-dependent protein kinase catalytic subunit alpha isoform X1 [K04345; EC 2.7.11.11]
- THBS1 (102995420): thrombospondin-1 [K16857]
- CDKN1A (102995437): cyclin-dependent kinase inhibitor 1 [K06625]
- 102995502: tubulin gamma-2 chain isoform X1 [K10389]
- ATP6V0E2 (102995698): V-type proton ATPase subunit e 2 [K02153]
- FZD10 (102995752): frizzled-10 [K02842]
- ATP6V1B1 (102995815): V-type proton ATPase subunit B, kidney isoform [K02147]
- FZD4 (102995896): frizzled-4 isoform X1 [K02354]
- PDGFRB (102995915): platelet-derived growth factor receptor beta isoform X1 [K05089; EC 2.7.10.1]
- CHD4 (102995970): chromodomain-helicase-DNA-binding protein 4 isoform X2 [K11643; EC 5.6.2.-]
- NFX1 (102996018): transcriptional repressor NF-X1 [K12236]
- PSEN1 (102996079): presenilin-1 isoform X1 [K04505; EC 3.4.23.-]
- 102996082: LOW QUALITY PROTEIN: recombining binding protein suppressor of hairless-like [K06053]
- LAMB1 (102996119): laminin subunit beta-1 [K05636]
- PPP2R5D (102996184): serine/threonine-protein phosphatase 2A 56 kDa regulatory subunit delta isoform [K11584]
- 102996245: MHC class I antigen [K06751]
- HEY1 (102996380): hairy/enhancer-of-split related with YRPW motif protein 1 isoform X2 [K09091]
- ATP6V1A (102996583): V-type proton ATPase catalytic subunit A [K02145; EC 7.1.2.2]
- 102996599: V-type H+-transporting ATPase subunit e [K02153]
- CCND1 (102996914): G1/S-specific cyclin-D1 [K04503]
- 102997022: V-type H+-transporting ATPase subunit G [K02152]
- 112062206: V-type H+-transporting ATPase subunit e [K02153]
- 112062393: V-type H+-transporting ATPase subunit e [K02153]
- 112064291: MHC class I antigen [K06751]
- 112064292: MHC class I antigen [K06751]
- 112064318: MHC class I antigen [K06751]
- HES2 (112065282): transcription factor HES-2 [K09087]
- HES5 (112065284): transcription factor HES-5 [K06055]
- HES4 (112065286): transcription factor HES-4 [K09089]
- 112065747: interferon alpha [K05414]
- FZD1 (112066002): frizzled-1 [K02432]
- FZD8 (112066481): frizzled-8 [K02375]
- 112067437: FAS-associated death domain protein [K02373]
- 114483947: growth factor receptor-bound protein 2 [K04364]
- WNT7A (114484267): protein Wnt-7a [K00572]
- 114485054: E3 ubiquitin-protein ligase UBR4-like [K10691; EC 2.3.2.27]
- 114485269: tubulin gamma-2 chain-like [K10389]
- 114485354: CREB-binding protein [K04498; EC 2.3.1.48]
- 114485485: NF-kappa-B essential modulator-like isoform X1 [K07210]
- LAMC3 (114487451): laminin subunit gamma-3 [K06247]
- CREB3 (129391322): cyclic AMP-responsive element-binding protein 3 [K09048]
- FZD2 (129391354): frizzled-2 [K02235]

Compounds on the reference map, across all species:
3',5'-Cyclic AMP; Prostaglandin E2; Phosphatidylinositol-3,4,5-trisphosphate

Related pathways:
- NF-kappa B signaling pathway; Cell cycle; p53 signaling pathway; mTOR signaling pathway; PI3K-Akt signaling pathway; Apoptosis; Wnt signaling pathway; Notch signaling pathway; Focal adhesion; Adherens junction; Tight junction; Antigen processing and presentation; Toll-like receptor signaling pathway; JAK-STAT signaling pathway
